A KEGG organism pathway
Organism: Adlercreutzia hattorii (Prokaryotes > Bacteria > Actinomycetota > Adlercreutzia)
The steps and any description are KEGG's general ones. This genome's genes are matched to them by orthology.

[Reaction sequence 1]
1) 3-Phospho-D-glycerate => 3-Phosphonooxypyruvate. 3-Phospho-D-glycerate + NAD+ <=> 3-Phosphonooxypyruvate + NADH + H+ (R01513, EC 1.1.1.95). Catalysed by D-3-phosphoglycerate dehydrogenase / 2-oxoglutarate reductase: ADCFC_14070, thrH (ADCFC_18420), ADCFC_21250.
2) 3-Phosphonooxypyruvate => O-Phospho-L-serine. O-Phospho-L-serine + 2-Oxoglutarate <=> 3-Phosphonooxypyruvate + L-Glutamate (R04173, EC 2.6.1.52). Catalysed by phosphoserine aminotransferase: ADCFC_14080.
3) O-Phospho-L-serine => L-Serine. O-Phospho-L-serine + H2O <=> L-Serine + Orthophosphate (R00582, EC 3.1.3.3). Catalysed by phosphoserine / homoserine phosphotransferase: thrH (ADCFC_19640).

[Further reactions]
Glycine => L-Serine. 5,10-Methylenetetrahydrofolate + Glycine + H2O <=> Tetrahydrofolate + L-Serine (R00945, EC 2.1.2.1). Catalysed by glycine hydroxymethyltransferase: glyA (ADCFC_16090).
2-Phospho-D-glycerate <=> Phosphoenolpyruvate. 2-Phospho-D-glycerate <=> Phosphoenolpyruvate + H2O (R00658, EC 4.2.1.11). Catalysed by enolase 1/2/3: asnB (ADCFC_07910).
Acetate <=> Acetyl phosphate. ATP + Acetate <=> ADP + Acetyl phosphate (R00315, EC 2.7.2.1). Catalysed by acetate kinase: ADCFC_04350, ADCFC_13470.
Acetate <=> Acetyl-CoA. ATP + Acetate + CoA <=> AMP + Diphosphate + Acetyl-CoA (R00235, EC 6.2.1.1). Catalysed by acetyl-CoA synthetase: ileS (ADCFC_12160), ADCFC_12230.
Glycerone phosphate <=> D-Fructose 1,6-bisphosphate. D-Fructose 1,6-bisphosphate <=> Glycerone phosphate + D-Glyceraldehyde 3-phosphate (R01068, EC 4.1.2.13). Catalysed by fructose-bisphosphate aldolase / 6-deoxy-5-ketofructose 1-phosphate synthase: ADCFC_22570.
D-Fructose 1,6-bisphosphate => D-Fructose 6-phosphate. D-Fructose 1,6-bisphosphate + H2O <=> D-Fructose 6-phosphate + Orthophosphate (R00762, EC 3.1.3.11). Catalysed by fructose-1,6-bisphosphatase III: fbp (ADCFC_06390).
L-Serine => 5,10-Methylenetetrahydromethanopterin. L-Serine + 5,6,7,8-Tetrahydromethanopterin <=> 5,10-Methylenetetrahydromethanopterin + Glycine + H2O (R09099, EC 2.1.2.1). Catalysed by glycine hydroxymethyltransferase: glyA.
2-Phospho-D-glycerate <=> 3-Phospho-D-glycerate (R01518, EC 5.4.2.12). Catalysed by 2,3-bisphosphoglycerate-independent phosphoglycerate mutase: gpmI (ADCFC_13660).
Formate => CO2. Formate + NAD+ <=> H+ + CO2 + NADH (R00519, EC 1.17.1.9). Catalysed by formate dehydrogenase major subunit: ADCFC_19740, ADCFC_19750; formate dehydrogenase iron-sulfur subunit: ADCFC_19730.
Acetyl-CoA => Pyruvate. 2 Reduced ferredoxin + Acetyl-CoA + CO2 + 2 H+ <=> 2 Oxidized ferredoxin + Pyruvate + CoA (R01196, EC 1.2.7.1). Catalysed by pyruvate ferredoxin oxidoreductase alpha subunit: ADCFC_15710; pyruvate ferredoxin oxidoreductase delta subunit: ADCFC_15720; pyruvate ferredoxin oxidoreductase gamma subunit: ADCFC_15730.

[Other genes on the map]
ADCFC_20660: DUF4956 domain-containing protein [K03533]
ADCFC_21660: FAD-binding dehydrogenase [K03533]
torD (ADCFC_21800): hypothetical protein [K03533]

[Compounds on the reference map, across all species]
CO2; Pyruvate; Acetyl-CoA; Acetate; Oxaloacetate; Glycine; Glyoxylate; Formate; L-Serine; Formaldehyde; Phosphoenolpyruvate; L-Tyrosine; D-Fructose 6-phosphate; Tetrahydrofolate; Glycerone phosphate; D-Glyceraldehyde 3-phosphate; Methanol; 5,10-Methylenetetrahydrofolate; (S)-Malate; Hydroxypyruvate; Glycerone; 3-Phospho-D-glycerate; D-Ribulose 5-phosphate; Methylamine; Acetyl phosphate; D-Xylulose 5-phosphate; CO; D-Glycerate; 2-Oxoadipate; D-Fructose 1,6-bisphosphate; Tyramine; Dimethylamine; Trimethylamine; Sulfoacetaldehyde; 2-Phospho-D-glycerate; Methanofuran; Coenzyme F420; Formylmethanofuran; O-Phospho-L-serine; S-Formylglutathione; N-Methyl-L-glutamate; Reduced coenzyme F420; Trimethylamine N-oxide; 5,6,7,8-Tetrahydromethanopterin; 5-Formyl-5,6,7,8-tetrahydromethanopterin; Methane; 3-Phosphonooxypyruvate; Coenzyme M; 2-(Methylthio)ethanesulfonate; 5,10-Methenyltetrahydromethanopterin; L-Malyl-CoA; 5,10-Methylenetetrahydromethanopterin; 5-Methyl-5,6,7,8-tetrahydromethanopterin; Coenzyme B; 5-Amino-6-(1-D-ribitylamino)uracil; Coenzyme M 7-mercaptoheptanoylthreonine-phosphate heterodisulfide; 3-Sulfopyruvate; D-arabino-Hex-3-ulose 6-phosphate; (2R)-O-Phospho-3-sulfolactate; (2R)-3-Sulfolactate; S-(Hydroxymethyl)glutathione; (R)-(Homo)2-citrate; 2-Oxopimelate; 2-Oxosuberate; 7-Oxoheptanoic acid; 7-Mercaptoheptanoic acid; 7-Mercaptoheptanoylthreonine; (-)-threo-Iso(homo)2-citrate; (R)-(Homo)3-citrate; (-)-threo-Iso(homo)3-citrate; 5-Methyl-H4SPT; Tetrahydrosarcinapterin; Coenzyme F420-3; Coenzyme F420-1; Coenzyme F420-0; 7,8-Didemethyl-8-hydroxy-5-deazariboflavin; (2S)-Lactyl-2-diphospho-5'-guanosine; (2S)-2-Phospholactate; cis-(Homo)2-aconitate; cis-(Homo)3-aconitate; gamma-Glutamyltyramine; (5-Formylfuran-3-yl)methyl phosphate; [5-(Aminomethyl)furan-3-yl]methyl phosphate; [5-(Aminomethyl)furan-3-yl]methyl diphosphate; (4-{4-[2-(gamma-L-Glutamylamino)ethyl]phenoxymethyl}furan-2-yl)methanamine; 5-Amino-5-(4-hydroxybenzyl)-6-(D-ribitylimino)-5,6-dihydrouracil; Dehydro coenzyme F420-0; Enolpyruvoyl-2-diphospho-5'-guanosine

This pathway is Methane metabolism - Adlercreutzia hattorii.
KEGG pathway ahat00680
Class: Metabolism > Energy metabolism

Methane is metabolized principally by methanotrophs and methanogens in the global carbon cycle. Methanotrophs consume methane as the only source of carbon, while methanogens produce methane as a metabolic byproduct. Methylotrophs, which are microorganisms that can obtain energy for growth by oxidizing one-carbon compounds, such as methanol and methane, are situated between methanotrophs and methanogens. Methanogens can obtain energy for growth by converting a limited number of substrates to methane under anaerobic conditions. Three types of methanogenic pathways are known: CO2 to methane, methanol to methane, and acetate to methane. Methanogens use 2-mercaptoethanesulfonate (CoM; coenzyme M) as the terminal methyl carrier in methanogenesis and have four enzymes for CoM biosynthesis. Coenzyme B-Coenzyme M heterodisulfide reductase (Hdr), requiring for the final reaction steps of methanogenic pathway, is divided into two types: cytoplasmic HdrABC in most methanogens and membrane-bound HdrED in Methanosarcina species. In methanotrophs and methyltrophs methane is oxidized to form formaldehyde, which is at the diverging point for further oxidation to CO2 for energy source and assimilation for biosynthesis. There are three pathways that convert formaldehyde to C2 or C3 compounds: serine pathway, ribulose monophosphate pathway, and xylulose monophosphate pathway. The first two pathways are found in prokaryotes and the third is found in yeast. As a special case of methylotrophs, various amines can be used as carbon sources in trimethylamine metabolism.

[Modules complete in this genome]
Serine biosynthesis, glycerate-3P => serine (M00020)

[Related pathways]
Glycolysis / Gluconeogenesis; Pentose phosphate pathway; Glycine, serine and threonine metabolism; Lysine biosynthesis; Glyoxylate and dicarboxylate metabolism; Other carbon fixation pathways; Riboflavin metabolism; Folate biosynthesis; Nitrogen metabolism; Sulfur metabolism
